A KEGG organism pathway
Organism: Planococcus donghaensis (Prokaryotes > Bacteria > Bacilli > Planococcus)
Genes are placed on KEGG's reference pathway by orthology. The organism may not use every step.

[Genes]
BCM40_06450: endonuclease III [K10773; EC 3.2.2.-, 4.2.99.18]
BCM40_02915: uracil-DNA glycosylase [K03648; EC 3.2.2.27]
BCM40_11650: A/G-specific adenine glycosylase [K03575; EC 3.2.2.31]
BCM40_13840: 3-methyladenine DNA glycosylase [K03652; EC 3.2.2.21]
BCM40_09875: DNA-formamidopyrimidine glycosylase [K10563; EC 3.2.2.23, 4.2.99.18]
BCM40_00805: DNA-3-methyladenine glycosylase [K01247; EC 3.2.2.21]
BCM40_08485: 3-methyladenine DNA glycosylase [K01246; EC 3.2.2.20]
BCM40_12440: mismatch-specific DNA-glycosylase [K03649; EC 3.2.2.28]
BCM40_13915: uracil-DNA glycosylase [K21929; EC 3.2.2.27]
BCM40_01610: exodeoxyribonuclease III [K01142; EC 3.1.11.2]
BCM40_09000: deoxyribonuclease IV [K01151; EC 3.1.21.2]
BCM40_09880: DNA polymerase I [K02335; EC 2.7.7.7]
BCM40_09370: single-stranded-DNA-specific exonuclease RecJ [K07462; EC 3.1.-.-]
ligA (BCM40_11885): DNA ligase (NAD(+)) LigA [K01972; EC 6.5.1.2]

This pathway is Base excision repair - Planococcus donghaensis.
KEGG pathway pdg03410
Class: Genetic Information Processing > Replication and repair
